Organism: Gemella haemolysans ATCC 10379. Proteins placed by automatic annotation (unreviewed entries).

Sub-pathway: D-fructose 6-phosphate from N-acetylneuraminate
Step 1 of 5: N-acetylneuraminate lyase (EC 4.1.3.3). Genes: nanA (GEMHA0001_0986, C5NVS0)
  aceneuramate = aldehydo-N-acetyl-D-mannosamine + pyruvate [RHEA:23296]
Step 3 of 5: N-acylglucosamine-6-phosphate 2-epimerase (EC 5.1.3.9). Genes: nanE (GEMHA0001_0738, C5NU87), nanE (GEMHA0001_0990, C5NVS4)
  an N-acyl-D-glucosamine 6-phosphate = an N-acyl-D-mannosamine 6-phosphate [RHEA:23932]
Step 5 of 5: glucosamine-6-phosphate deaminase (EC 3.5.99.6). Genes: nagB (GEMHA0001_1182, C5NWP2)
  alpha-D-glucosamine 6-phosphate + H2O = beta-D-fructose 6-phosphate + NH4(+) [RHEA:12172]

Pathway: N-acetylneuraminate degradation (amino-sugar metabolism) in Gemella haemolysans ATCC 10379.
